# Nucleotide excision repair - Sulfuriroseicoccus oceanibius
KEGG pathway soa03420
Organism: Sulfuriroseicoccus oceanibius (Prokaryotes > Bacteria > Verrucomicrobiota > Sulfuriroseicoccus)
Derived from the reference map by orthology, which does not show that the pathway is active here.
Class: Genetic Information Processing > Replication and repair

Nucleotide excision repair (NER) is a mechanism to recognize and repair bulky DNA damage caused by compounds, environmental carcinogens, and exposure to UV-light. In humans hereditary defects in the NER pathway are linked to at least three diseases: xeroderma pigmentosum (XP), Cockayne syndrome (CS), and trichothiodystrophy (TTD). The repair of damaged DNA involves at least 30 polypeptides within two different sub-pathways of NER known as transcription-coupled repair (TCR-NER) and global genome repair (GGR-NER). TCR refers to the expedited repair of lesions located in the actively transcribed strand of genes by RNA polymerase II (RNAP II). In GGR-NER the first step of damage recognition involves XPC-hHR23B complex together with XPE complex (in prokaryotes, uvrAB complex). The following steps of GGR-NER and TCR-NER are similar.

Genes:
  mfd (G3M56_006820): transcription-repair coupling factor [K03723; EC 5.6.2.4]
  uvrA (G3M56_002765): excinuclease ABC subunit UvrA [K03701]
  uvrA (G3M56_008975): excinuclease ABC subunit UvrA [K03701]
  G3M56_000985: excinuclease ABC subunit UvrB [K03702]
  G3M56_010550: excinuclease ABC subunit UvrC [K03703]
  G3M56_004835: ATP-dependent helicase [K03657; EC 5.6.2.4]
  G3M56_007265: UvrD-helicase domain-containing protein [K03657; EC 5.6.2.4]
  polA (G3M56_000700): DNA polymerase I [K02335; EC 2.7.7.7]
  ligA (G3M56_009890): NAD-dependent DNA ligase LigA [K01972; EC 6.5.1.2]
